MapMan bin: Photosynthesis > photophosphorylation > photosystem II > photosynthetic acclimation > acclimation factor activities > acclimation factor (MPH2)
Species: Davidia involucrata
Database: MapMan bin assignment (PLAZA 5.0)
Identifier: 1.1.1.5.5.1
Parent bin: Photosynthesis > photophosphorylation > photosystem II > photosynthetic acclimation > acclimation factor activities

Genes assigned to this bin (1):
- Dinv36505
